EMBL GEMs Streptomyces purpureus KA281: Glycerolipid metabolism
Organism: Streptomyces purpureus KA281
3 reactions and 6 genes.
The model file names no subsystems; reactions are grouped by the subsystem or pathway that their identifiers have in BiGG, VMH, KEGG or MetaCyc, so a group may be only a fragment of its pathway.

reaction | equation | compartment | EC | gene rule | PMID
Alcohol dehydrogenase  glycerol  NADP | D-Glyceraldehyde + H+ + Nicotinamide adenine dinucleotide phosphate - reduced -> Glycerol + Nicotinamide adenine dinucleotide phosphate | cytosol | 1.1.1.72 | WP_028797764.1 or WP_052185689.1 | -
Dihydroxyacetone kinase | ATP + Dihydroxyacetone -> ADP + Dihydroxyacetone phosphate + H+ | cytosol | 2.7.1.29 | WP_040875371.1 | -
D-Glyceraldehyde dehydrogenase | D-Glyceraldehyde + H2O + Nicotinamide adenine dinucleotide -> (R)-Glycerate + 2 H+ + Nicotinamide adenine dinucleotide - reduced | cytosol | 1.2.1.3 | WP_019888393.1 or WP_019888970.1 or WP_019891399.1 | -